Phospholipid biosynthesis in Arcticibacterium luteifluviistationis SM1504T

Genome GCF_003258705.1 (Bacteroidota); 5 of 8 orthologous groups present.

- PlsC, 1-acyl-sn-glycerol-3-phosphate acyltransferase (COG0204; EC 2.3.1.51): DJ013_RS03750 (WP_111370432.1, 284 aa), DJ013_RS08355 (WP_111371285.1, 670 aa), DJ013_RS10960 (WP_229201338.1, 187 aa), DJ013_RS13675 (WP_111372351.1, 1282 aa), DJ013_RS16330 (WP_111373022.1, 257 aa), DJ013_RS16935 (WP_111373134.1, 250 aa), DJ013_RS21820 (WP_111374045.1, 245 aa)
- CdsA, CDP-diglyceride synthetase (COG0575; EC 2.7.7.41): DJ013_RS21435 (WP_111373975.1, 277 aa)
- Psd, Phosphatidylserine decarboxylase (COG0688; EC 4.1.1.65): DJ013_RS15825 (WP_111372924.1, 219 aa)
- PgsA, Phosphatidylglycerophosphate synthase (COG0558; EC 2.7.8.5): DJ013_RS10275 (WP_111371726.1, 255 aa)
- PgpB, Membrane-associated phospholipid phosphatase (COG0671; EC 3.1.3.27): DJ013_RS05335 (WP_111370718.1, 200 aa), DJ013_RS08580 (WP_111371347.1, 193 aa)
Not found in this genome: PlsB (COG2937), Cls (COG1502), PgpA (COG1267)
